Organism: Microbacterium aurum. Proteins placed by automatic annotation (unreviewed entries).

Sub-pathway: chorismate from D-erythrose 4-phosphate and phosphoenolpyruvate
Step 1 of 7: 3-deoxy-7-phosphoheptulonate synthase (EC 2.5.1.54). Genes: BOH66_11080 (A0A1P8U9B4)
  D-erythrose 4-phosphate + phosphoenolpyruvate + H2O = 7-phospho-2-dehydro-3-deoxy-D-arabino-heptonate + phosphate [RHEA:14717]
Step 2 of 7: 3-dehydroquinate synthase (EC 4.2.3.4). Genes: aroB (BOH66_10085, A0A1P8U8Z6)
  7-phospho-2-dehydro-3-deoxy-D-arabino-heptonate = 3-dehydroquinate + phosphate [RHEA:21968]
Step 3 of 7: 3-dehydroquinate dehydratase (EC 4.2.1.10). Genes: aroQ (BOH66_10105, A0A1P8U8W5)
  3-dehydroquinate = 3-dehydroshikimate + H2O [RHEA:21096]
Step 5 of 7: shikimate kinase (EC 2.7.1.71). Genes: aroK (BOH66_10080, A0A1P8U8W6)
  shikimate + ATP = 3-phosphoshikimate + ADP + H(+) [RHEA:13121]
Step 6 of 7: 3-phosphoshikimate 1-carboxyvinyltransferase (EC 2.5.1.19). Genes: aroA (BOH66_12630, A0A1P8UA58)
  3-phosphoshikimate + phosphoenolpyruvate = 5-O-(1-carboxyvinyl)-3-phosphoshikimate + phosphate [RHEA:21256]
Step 7 of 7: chorismate synthase (EC 4.2.3.5). Genes: aroC (BOH66_10075, A0A1P8U8W2)
  5-O-(1-carboxyvinyl)-3-phosphoshikimate = chorismate + phosphate [RHEA:21020]

Pathway: chorismate biosynthesis (metabolic intermediate biosynthesis) in Microbacterium aurum.
